A KEGG organism pathway
Organism: Pseudomonas nitroreducens (Prokaryotes > Bacteria > other Gammaproteobacteria > Pseudomonas)
The steps and any description are KEGG's general ones. This genome's genes are matched to them by orthology.

## Reactions
* Malonyl-CoA + Acyl-carrier protein => Malonyl-[acyl-carrier protein]. Malonyl-CoA + Acyl-carrier protein <=> CoA + Malonyl-[acyl-carrier protein] (R01626, EC 2.3.1.39). Catalysed by [acyl-carrier-protein] S-malonyltransferase: fabD (G5B91_21820).
* Apo-[acyl-carrier protein] => Acyl-carrier protein. CoA + Apo-[acyl-carrier protein] <=> Adenosine 3',5'-bisphosphate + Acyl-carrier protein (R01625, EC 2.7.8.7). Catalysed by enterobactin synthetase component D / holo-[acyl-carrier protein] synthase: G5B91_10510.

## Other genes on the map
* /: holo-[acyl-carrier protein] synthase [EC:6.3.2.14 2.7.8.7]
* acpP (G5B91_21810): acyl carrier protein [K02078]

The pathway described above: Mycolic acid biosynthesis - Pseudomonas nitroreducens
KEGG pathway pnt00074
Class: Metabolism > Lipid metabolism
